Heparin biosynthesis in Falco tinnunculus

Class: Glycan metabolism. Proteins placed by automatic annotation (unreviewed entries).

Member: heparosan-N-sulfate-glucuronate 5-epimerase (EC 5.1.3.17). Genes: ENSFTIG00000012669.1 (A0A8C4V1D5)
  [heparosan-N-sulfate](n) = [heparan-N-sulfate](n) [RHEA:20197]
Member: [heparan sulfate]-glucosamine N-sulfotransferase (EC 2.8.2.8). Genes: ENSFTIG00000011458.1 (A0A8C4UY57)
  alpha-D-glucosaminyl-[heparan sulfate](n) + 3'-phosphoadenylyl sulfate = N-sulfo-alpha-D-glucosaminyl-[heparan sulfate](n) + adenosine 3',5'-bisphosphate + 2 H(+) [RHEA:21980]
Other members. Genes: ENSFTIG00000004189.1 (A0A8C4U220), ENSFTIG00000005983.1 (A0A8C4U6Q5), ENSFTIG00000006046.1 (A0A8C4U788)
